One subsystem of EMBL GEMs Amycolatopsis saalfeldensis DSM 44993, a genome-scale metabolic model of Amycolatopsis saalfeldensis DSM 44993: 4 reactions and 5 genes.
The model file names no subsystems; reactions are grouped by the subsystem or pathway that their identifiers have in BiGG, VMH, KEGG or MetaCyc, so a group may be only a fragment of its pathway.

- D-Fructose 1-phosphate <-> Dihydroxyacetone phosphate + D-Glyceraldehyde in the cytosol. D Fructose 1 phosphate D glyceraldehyde 3 phosphate lyase (EC 4.1.2.13), encoded by WP_091616022.1.
- GTP + H+ + D-Mannose 1-phosphate -> GDP-D-mannose + Diphosphate in the cytosol. Mannose 1 phosphate guanylyltransferase (EC 2.7.7.13), encoded by WP_091626314.1.
- H+ [extracellular space] + L-Rhamnose [extracellular space] -> H+ [cytosol] + L-Rhamnose [cytosol]. L-rhamnose transport via proton symport, encoded by WP_091619858.1.
- Nicotinamide adenine dinucleotide + D-Sorbitol -> D-Fructose + H+ + Nicotinamide adenine dinucleotide - reduced in the cytosol. D sorbitol dehydrogenase  D fructose producing (EC 1.1.1.15), encoded by WP_091619186.1 or WP_091624099.1.

Genes: WP_091616022.1, WP_091626314.1, WP_091619858.1, WP_091619186.1, WP_091624099.1

Subsystem: Fructose and mannose metabolism